Galactose metabolism - Vibrio europaeus
KEGG pathway veu00052
Organism: Vibrio europaeus (Prokaryotes > Bacteria > other Gammaproteobacteria > Vibrio)
Projected from a reference pathway through KEGG orthologs, so not all of it need apply to this organism.
Class: Metabolism > Carbohydrate metabolism

Galactose degradation, Leloir pathway, galactose => alpha-D-glucose-1P (module M00632, complete in this genome):
Step 1: D-Galactose <=> alpha-D-Galactose (R10619, EC 5.1.3.3). Catalysed by aldose 1-epimerase: galM (IXK98_11740).
Step 2: alpha-D-Galactose => alpha-D-Galactose 1-phosphate. ATP + alpha-D-Galactose <=> ADP + alpha-D-Galactose 1-phosphate (R01092, EC 2.7.1.6). Catalysed by galactokinase: galK (IXK98_11735).
Step 3: alpha-D-Galactose 1-phosphate + UDP-glucose <=> UDP-alpha-D-galactose + D-Glucose 1-phosphate. UDP-glucose + alpha-D-Galactose 1-phosphate <=> D-Glucose 1-phosphate + UDP-alpha-D-galactose (R00955, EC 2.7.7.12). Catalysed by UDPglucose--hexose-1-phosphate uridylyltransferase: IXK98_11730.
Step 4: UDP-alpha-D-galactose <=> UDP-glucose. UDP-glucose <=> UDP-alpha-D-galactose (R00291, EC 5.1.3.2). Catalysed by UDP-glucose 4-epimerase: galE (IXK98_07995), galE (IXK98_11725).

Further reactions:
D-Tagatose 6-phosphate <=> D-Tagatose 1,6-bisphosphate. D-Tagatose 6-phosphate + ATP <=> D-Tagatose 1,6-bisphosphate + ADP (R03236, EC 2.7.1.11). Catalysed by 6-phosphofructokinase 1: pfkA (IXK98_22815).
D-Tagatose 1,6-bisphosphate <=> Glycerone phosphate + D-Glyceraldehyde 3-phosphate (R01069, EC 4.1.2.40). Catalysed by tagatose 1,6-diphosphate aldolase GatY/KbaY: IXK98_03610; D-tagatose-1,6-bisphosphate aldolase subunit GatZ/KbaZ: IXK98_03645.
D-Tagatose 6-phosphate <=> D-Tagatose 1,6-bisphosphate. CTP + D-Tagatose 6-phosphate <=> CDP + D-Tagatose 1,6-bisphosphate (R03237, EC 2.7.1.11). Catalysed by 6-phosphofructokinase 1: pfkA.
D-Tagatose 6-phosphate <=> D-Tagatose 1,6-bisphosphate. UTP + D-Tagatose 6-phosphate <=> UDP + D-Tagatose 1,6-bisphosphate (R03238, EC 2.7.1.11). Catalysed by 6-phosphofructokinase 1: pfkA.
D-Tagatose 6-phosphate <=> D-Tagatose 1,6-bisphosphate. ITP + D-Tagatose 6-phosphate <=> IDP + D-Tagatose 1,6-bisphosphate (R03239, EC 2.7.1.11). Catalysed by 6-phosphofructokinase 1: pfkA.
Lactose => alpha-D-Glucose + D-Galactose. Lactose + H2O <=> alpha-D-Glucose + D-Galactose (R01678, EC 3.2.1.23). Catalysed by beta-galactosidase: IXK98_11665; evolved beta-galactosidase subunit alpha: ebgA (IXK98_11715); evolved beta-galactosidase subunit beta: IXK98_11710.
Galactan => D-Galactose. Galactan + H2O <=> D-Galactose + Galactan (R01105, EC 3.2.1.23). Catalysed by beta-galactosidase: IXK98_11665.
alpha-D-Galactosyl-(1->3)-1D-myo-inositol <=> D-Galactose + myo-Inositol. alpha-D-Galactosyl-(1->3)-1D-myo-inositol + H2O <=> myo-Inositol + D-Galactose (R01194, EC 3.2.1.22). Catalysed by alpha-galactosidase: IXK98_06020; alpha-galactosidase: IXK98_11670, IXK98_13830.
Raffinose => Sucrose. Raffinose + H2O <=> D-Galactose + Sucrose (R01103, EC 3.2.1.22). Catalysed by alpha-galactosidase: IXK98_06020; alpha-galactosidase: IXK98_11670, IXK98_13830.
Sucrose => D-Glucose + D-Fructose. Sucrose + H2O <=> D-Fructose + D-Glucose (R00801, EC 3.2.1.10, 3.2.1.20, 3.2.1.26). Catalysed by oligo-1,6-glucosidase: IXK98_01345; alpha-glucosidase: malZ (IXK98_01330); beta-fructofuranosidase: IXK98_14835.
Raffinose => Melibiose. Raffinose + H2O <=> Melibiose + D-Fructose (R02410, EC 3.2.1.26). Catalysed by beta-fructofuranosidase: IXK98_14835.
Melibiose => D-Galactose + D-Glucose. Melibiose + H2O <=> D-Galactose + D-Glucose (R01101, EC 3.2.1.22). Catalysed by alpha-galactosidase: IXK98_06020; alpha-galactosidase: IXK98_11670, IXK98_13830.
Stachyose => D-Galactose + Raffinose. Stachyose + H2O <=> Raffinose + D-Galactose (R03634, EC 3.2.1.22). Catalysed by alpha-galactosidase: IXK98_06020; alpha-galactosidase: IXK98_11670, IXK98_13830.
Stachyose => D-Gal alpha 1->6D-Gal alpha 1->6D-Glucose. Stachyose + H2O <=> D-Gal alpha 1->6D-Gal alpha 1->6D-Glucose + D-Fructose (R03635, EC 3.2.1.26). Catalysed by beta-fructofuranosidase: IXK98_14835.
D-Gal alpha 1->6D-Gal alpha 1->6D-Glucose => Melibiose + D-Galactose. D-Gal alpha 1->6D-Gal alpha 1->6D-Glucose + H2O <=> D-Galactose + Melibiose (R05549, EC 3.2.1.22). Catalysed by alpha-galactosidase: IXK98_06020; alpha-galactosidase: IXK98_11670, IXK98_13830.
D-Glucose 1-phosphate <=> UDP-glucose. UTP + D-Glucose 1-phosphate <=> Diphosphate + UDP-glucose (R00289, EC 2.7.7.9). Catalysed by UTP--glucose-1-phosphate uridylyltransferase: galU (IXK98_22230).
D-Glucose 1-phosphate <=> alpha-D-Glucose 6-phosphate (R00959, EC 5.4.2.2). Catalysed by phosphoglucomutase: pgm (IXK98_12565).
3-beta-D-Galactosyl-sn-glycerol <=> Glycerol + D-Galactose. 3-beta-D-Galactosyl-sn-glycerol + H2O <=> D-Galactose + Glycerol (R01104, EC 3.2.1.22). Catalysed by alpha-galactosidase: IXK98_06020; alpha-galactosidase: IXK98_11670, IXK98_13830.
Epimelibiose <=> D-Mannose + D-Galactose. Epimelibiose + H2O <=> D-Mannose + D-Galactose (R01329, EC 3.2.1.22). Catalysed by alpha-galactosidase: IXK98_06020; alpha-galactosidase: IXK98_11670, IXK98_13830.
Melibiitol <=> D-Sorbitol + D-Galactose. Melibiitol + H2O <=> D-Sorbitol + D-Galactose (R02926, EC 3.2.1.22). Catalysed by alpha-galactosidase: IXK98_06020; alpha-galactosidase: IXK98_11670, IXK98_13830.
N-Acetyl-D-galactosamine => N-Acetyl-D-galactosamine 6-phosphate. N-Acetyl-D-galactosamine + Protein N(pi)-phospho-L-histidine <=> N-Acetyl-D-galactosamine 6-phosphate + Protein histidine (R08366, EC 2.7.1.-). Catalysed by N-acetylgalactosamine PTS system EIIA component: IXK98_03620; N-acetylgalactosamine PTS system EIIB component: agaV (IXK98_03635); N-acetylgalactosamine PTS system EIIC component: IXK98_03630; N-acetylgalactosamine PTS system EIID component: IXK98_03625.
N-Acetyl-D-galactosamine 6-phosphate => D-Galactosamine 6-phosphate. N-Acetyl-D-galactosamine 6-phosphate + H2O <=> D-Galactosamine 6-phosphate + Acetate (R05168, EC 3.5.1.-). Catalysed by N-acetylgalactosamine-6-phosphate deacetylase: nagA (IXK98_03615).
D-Galactosamine 6-phosphate => D-Tagatose 6-phosphate. D-Galactosamine 6-phosphate + H2O <=> D-Tagatose 6-phosphate + Ammonia (R08365, EC 3.5.99.-). Catalysed by D-galactosamine 6-phosphate deaminase/isomerase: IXK98_03640.
D-Galactosamine => D-Galactosamine 6-phosphate. D-Galactosamine + Protein N(pi)-phospho-L-histidine <=> D-Galactosamine 6-phosphate + Protein histidine (R08367, EC 2.7.1.-). Catalysed by N-acetylgalactosamine PTS system EIIA component: IXK98_03620.

Modules complete in this genome:
Galactose degradation, Leloir pathway, galactose => alpha-D-glucose-1P (M00632)
UDP-Gal biosynthesis, Gal => UDP-Gal (M00554)
